Organism: Solanum tuberosum
Source: MapMan bin assignment (Mercator4 v7, UniTato)

Genes assigned to this bin (2):
- Soltu.DM.07G013390
- Soltu.DM.03G033640

MapMan bin: 12 > 4 > 4 > 1 > 1
Identifier: 12.4.4.1.1
Parent bin: 12 > 4 > 4 > 1
